Cell cycle organisation > organelle division > plastid division > peptidoglycan system > UDP-N-acetylmuramic acid pentapeptide formation
Coffea canephora, MapMan bin assignment (PLAZA 5.0)

Identifier: 13.6.1.8.2
Parent bin: Cell cycle organisation > organelle division > plastid division > peptidoglycan system
Child terms with annotated genes: Cell cycle organisation > organelle division > plastid division > peptidoglycan system > UDP-N-acetylmuramic acid pentapeptide formation > enzyme MurC (1); Cell cycle organisation > organelle division > plastid division > peptidoglycan system > UDP-N-acetylmuramic acid pentapeptide formation > enzyme MurE (1); Cell cycle organisation > organelle division > plastid division > peptidoglycan system > UDP-N-acetylmuramic acid pentapeptide formation > D-alanine:D-alanine ligase (DDL) (1)

Cell cycle organisation > organelle division > plastid division > peptidoglycan system > UDP-N-acetylmuramic acid pentapeptide formation > enzyme MurC (1):
Cc02_g02390

Cell cycle organisation > organelle division > plastid division > peptidoglycan system > UDP-N-acetylmuramic acid pentapeptide formation > enzyme MurE (1):
Cc08_g14820

Cell cycle organisation > organelle division > plastid division > peptidoglycan system > UDP-N-acetylmuramic acid pentapeptide formation > D-alanine:D-alanine ligase (DDL) (1):
Cc06_g00650
